Path2Models BMID000000142730: Chloroalkane and chloroalkene degradation
Organism: Synergistetes bacterium SGP1
2 reactions and 1 gene.
The model assigns no subsystems; reactions are grouped by the KEGG pathway of their KEGG reaction, so a group may be only a fragment of its pathway. Arrows are two-way because the pipeline did not curate directions.

reaction | equation | compartment | EC | gene rule | PMID
MNXR15972_i: trans-3-Chloro-2-propene-1-ol:NAD+ oxidoreductase | H(+) + NADH(2-) + trans-3-Chloroallyl aldehyde <=> 3-chloroprop-2-en-1-ol + NAD(+) | intracellular | 1.1.1.1 | SY1_15730 | -
MNXR15973_i: cis-3-chloro-2-propene-1-ol:NAD+ oxidoreductase | H(+) + NADH(2-) + cis-3-Chloroallyl aldehyde <=> cis-3-chloroprop-2-en-1-ol + NAD(+) | intracellular | 1.1.1.1 | SY1_15730 | -